Organism: Daucus carota
Source: MapMan bin assignment (PLAZA 5.0)

Genes assigned to this bin (2):
- DCAR_017291
- DCAR_025943

MapMan bin: Vesicle trafficking > post-Golgi trafficking > vesicle tethering > HOPS/CORVET tethering complexes > HOPS-specific component VPS39
Identifier: 22.3.4.9.5
Parent bin: Vesicle trafficking > post-Golgi trafficking > vesicle tethering > HOPS/CORVET tethering complexes
